Organism: Sulfuriferula multivorans. Proteins placed by automatic annotation (unreviewed entries).

Sub-pathway: CMP-3-deoxy-D-manno-octulosonate from 3-deoxy-D-manno-octulosonate and CTP
Step 1 of 1: 3-deoxy-manno-octulosonate cytidylyltransferase (EC 2.7.7.38). Genes: kdsB (SFMTTN_3376, A0A401JHS4)
  3-deoxy-alpha-D-manno-oct-2-ulosonate + CTP = CMP-3-deoxy-beta-D-manno-octulosonate + diphosphate [RHEA:23448]

Pathway: CMP-3-deoxy-D-manno-octulosonate biosynthesis (nucleotide-sugar biosynthesis) in Sulfuriferula multivorans.
